One subsystem of AGORA2 Fusobacterium necrogenes NCTC10723, a genome-scale metabolic model of Fusobacterium necrogenes NCTC10723, version 2.01: 18 reactions and 9 genes.

reaction | equation | compartment | EC | gene rule | PMID
dihydroneopterin aldolase | Dihydroneopterin → 2-Amino-4-hydroxy-6-hydroxymethyl-7,8-dihydropteridine + glycolaldehyde | cytosol | 4.1.2.25 | Fusobacterium_necrogenes_NCTC10723__.RAST.CDS.1328 | -
dihydropteroate synthase | 2-Amino-4-hydroxy-6-hydroxymethyl-7,8-dihydropteridine + 4-Aminobenzoate → Dihydropteroate + H2O | cytosol | 2.5.1.15 | Fusobacterium_necrogenes_NCTC10723__.RAST.CDS.1327 | -
dihydrofolate synthase | ATP + Dihydropteroate + L-glutamate → ADP + 7,8-Dihydrofolate + H+ + phosphate | cytosol | 6.3.2.12 | Fusobacterium_necrogenes_NCTC10723__.RAST.CDS.990 and Fusobacterium_necrogenes_NCTC10723__.RAST.CDS.990 | -
dihydrofolate reductase | 7,8-Dihydrofolate + NADP+ ⇌ Folate + NADPH | cytosol | 1.5.1.3 | Fusobacterium_necrogenes_NCTC10723__.RAST.CDS.191 | -
Dihydrofolate Reductase | 7,8-Dihydrofolate + H+ + NADPH ⇌ NADP+ + 5,6,7,8-Tetrahydrofolate | cytosol | 1.5.1.3 | Fusobacterium_necrogenes_NCTC10723__.RAST.CDS.191 | -
TetrahydrofolateL-glutamate gamma-ligase (ADP-forming) | ATP + L-glutamate + 5,6,7,8-Tetrahydrofolate → ADP + H+ + phosphate + Tetrahydrofolyl-[Glu](2) | cytosol | 6.3.2.17 | Fusobacterium_necrogenes_NCTC10723__.RAST.CDS.990 and Fusobacterium_necrogenes_NCTC10723__.RAST.CDS.990 | -
Formate-Tetrahydrofolate Ligase | ATP + Formate + 5,6,7,8-Tetrahydrofolate → 10-Formyltetrahydrofolate + ADP + phosphate | cytosol | 6.3.2.17 | Fusobacterium_necrogenes_NCTC10723__.RAST.CDS.557 | -
Folylpolyglutamate Synthetase (10Fthf) | 10-Formyltetrahydrofolate + ATP + 4 L-glutamate → 10-formyltetrahydrofolate-[Glu](5) + ADP + 3 H2O + H+ + phosphate | cytosol | 6.3.2.17 | Fusobacterium_necrogenes_NCTC10723__.RAST.CDS.990 and Fusobacterium_necrogenes_NCTC10723__.RAST.CDS.990 | -
Methenyltetrahydrofolate Cyclohydrolase | H2O + 5,10-Methenyltetrahydrofolate ⇌ 10-Formyltetrahydrofolate + H+ | cytosol | 3.5.4.9 | Fusobacterium_necrogenes_NCTC10723__.RAST.CDS.557 or (Fusobacterium_necrogenes_NCTC10723__.RAST.CDS.361 and Fusobacterium_necrogenes_NCTC10723__.RAST.CDS.361) | -
2-amino-4-hydroxy-6-hydroxymethyldihydropteridine diphosphokinase | 2-Amino-4-hydroxy-6-hydroxymethyl-7,8-dihydropteridine + ATP → 2-Amino-4-hydroxy-6-hydroxymethyl-7,8-dihydropteridine diphosphate + AMP + H+ | cytosol | 2.7.6.3 | Fusobacterium_necrogenes_NCTC10723__.RAST.CDS.1328 | -
dihydropteroate synthase | 2-Amino-4-hydroxy-6-hydroxymethyl-7,8-dihydropteridine diphosphate + 4-Aminobenzoate → Dihydropteroate + Diphosphate | cytosol | 2.5.1.15 | Fusobacterium_necrogenes_NCTC10723__.RAST.CDS.1327 | -
5-Formethyltetrahydrofolate Cyclo-Ligase | 5-formyltetrahydrofolate(2-) + ATP → ADP + 5,10-Methenyltetrahydrofolate + phosphate | cytosol | 6.3.3.2 | Fusobacterium_necrogenes_NCTC10723__.RAST.CDS.1135 | -
Methylenetetrahydrofolate Dehydrogenase (NADP) | 5,10-Methylenetetrahydrofolate + NADP+ ⇌ 5,10-Methenyltetrahydrofolate + NADPH | cytosol | 1.5.1.5 | Fusobacterium_necrogenes_NCTC10723__.RAST.CDS.361 and Fusobacterium_necrogenes_NCTC10723__.RAST.CDS.361 | -
GTP 7, 8-8, 9-Dihydrolase | GTP + H2O → Formamidopyrimidine nucleoside triphosphate | cytosol | 3.5.4.16 | Fusobacterium_necrogenes_NCTC10723__.RAST.CDS.1329 or Fusobacterium_necrogenes_NCTC10723__.RAST.CDS.749 | -
Formamidopyrimidine Nucleoside Triphosphate 7, 8-8, 9-Dihydrolase | Formamidopyrimidine nucleoside triphosphate + H2O → 2,5-Diaminopyrimidine nucleoside triphosphate + Formate + H+ | cytosol | 3.5.4.16 | Fusobacterium_necrogenes_NCTC10723__.RAST.CDS.1329 or Fusobacterium_necrogenes_NCTC10723__.RAST.CDS.749 | -
GTP 7, 8-8, 9-Dihydrolase | 2,5-Diaminopyrimidine nucleoside triphosphate → 2,5-Diamino-6-(5-triphosphoryl-3,4-trihydroxy-2-oxopentyl)- amino-4-oxopyrimidine | cytosol | 3.5.4.16 | Fusobacterium_necrogenes_NCTC10723__.RAST.CDS.749 or Fusobacterium_necrogenes_NCTC10723__.RAST.CDS.1329 | -
2-Amino-4-Hydroxy-6- (Erythro-1, 2, 3-Trihydroxypropyl) Dihydropteridine Triphosphate 7, 8-8, 9-Dihydrolase | 7,8-dihydroneopterin 3-triphosphate(4-) + H2O → 2,5-Diamino-6-(5-triphosphoryl-3,4-trihydroxy-2-oxopentyl)- amino-4-oxopyrimidine | cytosol | 3.5.4.16 | Fusobacterium_necrogenes_NCTC10723__.RAST.CDS.749 or Fusobacterium_necrogenes_NCTC10723__.RAST.CDS.1329 | -
5-Methyltetrahydrofolate:NAD+ Oxidoreductase / Ec:1.5.1.20 | 5-Methyltetrahydrofolate + NAD+ ⇌ 2 H+ + 5,10-Methylenetetrahydrofolate + NADH | cytosol | 1.5.1.20 | - | -

Subsystem: Folate metabolism